Gut microbiome atlas model msp_1151, a genome-scale metabolic model of unclassified Succinivibrionaceae (metagenomic species pangenome msp_1151): subsystems with one or two reactions
The model file names no subsystems; reactions are grouped by the subsystem or pathway that their identifiers have in BiGG, VMH, KEGG or MetaCyc, so a group may be only a fragment of its pathway.

(aminomethyl)phosphonate degradation
1. Pyrophosphate phosphohydrolase, EC 3.6.1.1
   H2O + PPi → 2 Phosphate + 2 H+  (cytosol)

Nitrogen metabolism
1. Carbonic acid hydro-lyase, EC 4.2.1.1
   H+ + H2CO3 ⇌ H2O + CO2  (cytosol)
2. ATP:carbamate phosphotransferase, EC 2.7.2.2
   ADP + Carbamoylphosphate → ATP + H+ + Carbamate  (cytosol)

pyruvate fermentation to acetate and lactate I
1. pyruvate:NAD+ 2-oxidoreductase (CoA-acetylating), EC 1.2.4.1, 1.8.1.4, 2.3.1.12, 1.2.1.51
   NAD + CoA + Pyruvate → NADH + CO2 + Acetyl-CoA  (cytosol)

superoxide radicals degradation
1. Superoxide:superoxide oxidoreductase, EC 1.15.1.1
   2 O2- → O2 + H2O2  (cytosol)

D-Alanine metabolism
1. L-Alanine racemase, EC 5.1.1.1
   L-Alanine ⇌ D-Alanine  (cytosol)
2. D-AlanineD-Alanine ligase (ADP-forming), EC 6.3.2.4
   ATP + 2 D-Alanine → ADP + Phosphate + H+ + Ala-Ala  (cytosol)

superpathway of chorismate metabolism
1. GTP 7,8-8,9-dihydrolase, EC 3.5.4.16
   H2O + GTP → Formate + H+ + 7,8-Dihydroneopterin 3'-triphosphate  (cytosol)

Sulfur metabolism
1. Sulfite:ferricytochrome-c oxidoreductase, EC 1.8.2.1
   H2O + Sulfite + 2 Cytochrome c3+ → Sulfate + 3 H+ + 2 Cytochrome c2+  (cytosol)
2. thiosulfate:cyanide sulfurtranserase, EC 2.8.1.1
   Sulfite + Thiocyanate → HCN + H2S2O3  (cytosol)

S-methyl-5-thio-alpha-D-ribose 1-phosphate degradation II
1. O-Acetyl-L-homoserine acetate-lyase (adding methanethiol), EC 2.5.1.49, 4.2.99.10
   MTTL + O-Acetyl-L-homoserine → Acetate + L-Methionine + H+  (cytosol)

Phenylalanine metabolism
1. L-Phenylalanine:2-oxoglutarate aminotransferase, EC 2.6.1.1, 2.6.1.1, 2.6.1.9, 2.6.1.5, 2.6.1.57, 2.6.1.58, 2.6.1.9
   2-Oxoglutarate + L-Phenylalanine ⇌ L-Glutamate + Phenylpyruvate  (cytosol)

Steroid biosynthesis
1. Farnesyl-diphosphate:farnesyl-diphosphate farnesyltransferase, EC 2.5.1.21
   2 Farnesyldiphosphate → PPi + Presqualene diphosphate  (cytosol)
2. Presqualene diphosphate:farnesyl-diphosphate farnesyltransferase, EC 2.5.1.21
   NADPH + H+ + Presqualene diphosphate → NADP + PPi + Supraene  (cytosol)

Carbon fixation in photosynthetic organisms
1. D-Fructose 6-phosphate:D-glyceraldehyde-3-phosphate glycolaldehyde, EC 2.2.1.1
   D-fructose-6-phosphate + Glyceraldehyde3-phosphate ⇌ D-Xylulose5-phosphate + D-Erythrose4-phosphate  (cytosol)
2. Sedoheptulose 1,7-bisphosphate D-glyceraldehyde-3-phosphate-lyase, EC 4.1.2.13
   Sedoheptulose 1,7-bisphosphate ⇌ Glycerone-phosphate + D-Erythrose4-phosphate  (cytosol)

Lysine degradation
1. Butanoyl-CoA:(acceptor) 2,3-oxidoreductase, EC 1.3.1.44, 1.3.99.2
   NADH + H+ + Crotonyl-CoA → NAD + Butyryl-CoA  (cytosol)
2. 5,10-Methylenetetrahydrofolate:glycine hydroxymethyltransferase, EC 2.1.2.1, 4.1.2.-
   Glycine + 4-Trimethylammoniobutanal ⇌ 3-Hydroxy-N6,N6,N6-trimethyl-L-lysine  (cytosol)

Fatty Acid Degradation
1. Butanoyl-CoA:oxygen 2-oxidoreductase, EC 1.3.3.6, 1.3.99.2, 1.3.99.3, 1.3.99.-
   Crotonyl-CoA + FADH2 → FAD + Butyryl-CoA  (cytosol)
2. Hexanoyl-CoA:(acceptor) 2,3-oxidoreductase, EC 1.3.3.6, 1.3.99.2, 1.3.99.3, 1.3.99.13, 1.3.99.-
   FADH2 + (2E)-Hexenoyl-CoA → FAD + Hexanoyl-CoA  (cytosol)

Fatty acid elongation
1. Acetyl-CoA:acetyl-CoA C-acetyltransferase, EC 2.3.1.9, 2.3.1.16
   CoA + 3-Oxohexanoyl-CoA → Acetyl-CoA + Butyryl-CoA  (cytosol)
2. (3R)-3-Hydroxyacyl-CoA:NADP+ oxidoreductase, EC 1.1.1.36
   NADPH + H+ + 3-Oxoacyl-CoA → NADP + (R)-3-Hydroxyacyl-CoA  (cytosol)

Inositol phosphate metabolism
1. myo-Inositol 1-phosphate phosphahydrolase, EC 3.1.3.25
   H2O + Inositol 1-phosphate → Phosphate + H+ + L-Inositol  (cytosol)
2. myo-Inositol 4-phosphate phosphahydrolase, EC 3.1.3.25
   H2O + Inositol 4-phosphate → Phosphate + H+ + L-Inositol  (cytosol)

Synthesis and degradation of ketone bodies
1. (S)-3-Hydroxy-3-methylglutaryl-CoA acetoacetate-lyase, EC 4.1.3.4
   HMG-CoA ⇌ Acetyl-CoA + Acetoacetate  (cytosol)

Aminobenzoate degradation
1. Benzoyl phosphate phosphohydrolase, EC 3.6.1.7
   H2O + Benzoyl phosphate → Phosphate + 2 H+ + Benzoate  (cytosol)
2. NADPH:p-benzoquinone oxidoreductase, EC 1.6.5.6, 1.6.5.2
   NADPH + H+ + Chinone → NADP + Quinol  (cytosol)

superpathway of (Kdo)2-lipid A biosynthesis
1. D-Arabinose-5-phosphate ketol-isomerase, EC 5.3.1.13
   D-Arabinose5-phosphate ⇌ D-Ribulose5-phosphate  (cytosol)

D-arabinose degradation II
1. D-Arabinose ketol-isomerase, EC 5.3.1.3
   D-Arabinose ⇌ D-Ribulose  (cytosol)

4-hydroxyphenylacetate degradation
1. 4-hydroxy-2-oxo-heptandioate succinate semialdehyde-lyase, EC 4.1.2.-
   4-Hydroxy-2-ketopimelate ⇌ Pyruvate + 4-Oxobutanoate  (cytosol)

Tyrosine metabolism
1. rxn01203, EC 4.1.2.-
   2,4-Dihydroxyhept-2-enedioate → Pyruvate + 4-Oxobutanoate  (cytosol)

sedoheptulose bisphosphate bypass
1. ATP:Sedoheptulose 7-phosphate 1-phosphotransferase, EC 2.7.1.11
   ATP + Sedoheptulose7-phosphate → ADP + Sedoheptulose 1,7-bisphosphate  (cytosol)

L-lysine biosynthesis I
1. L-Aspartate-4-semialdehyde hydro-lyase (adding pyruvate and, EC 4.2.1.52
   Pyruvate + L-Aspartate4-semialdehyde → 2 H2O + H+ + Dihydrodipicolinate  (cytosol)

C5-Branched dibasic acid metabolism
1. Itaconate:CoA ligase (ADP-forming), EC 6.2.1.5
   ATP + CoA + Itaconate ⇌ ADP + Phosphate + Itaconyl-CoA  (cytosol)

superpathway of pentose and pentitol degradation
1. D-Arabinonate hydro-lyase, EC 4.2.1.5
   D-Arabinonate → H2O + 2-Dehydro-3-deoxy-D-xylonate  (cytosol)

Tryptophan metabolism
1. Indole-3-acetamide amidohydrolase, EC 3.5.1.4
   H2O + Indole-3-acetamide → NH3 + Indoleacetate  (cytosol)

L-cysteine degradation III
1. 3-mercaptopyruvate:cyanide sulfurtransferase, EC 2.8.1.2
   HCN + Mercaptopyruvate ⇌ Pyruvate + H+ + Thiocyanate  (cytosol)

Benzoate degradation
1. 4-Carboxymuconolactone carboxy-lyase, EC 4.1.1.44
   H+ + 4-Carboxymuconolactone ⇌ CO2 + 3-oxoadipate-enol-lactone  (cytosol)

Caprolactam degradation
1. epsilon-Caprolactone lactonohydrolase, EC 3.1.1.17
   H2O + 2-Oxepanone → H+ + 6-Hydroxyhexanoate  (cytosol)

arachidonate metabolites biosynthesis
1. (5-Glutamyl)-peptide:amino-acid 5-glutamyltransferase, EC 2.3.2.2
   H2O + Leukotriene C4 ⇌ L-Glutamate + LTD4  (cytosol)

Sphingolipid metabolism
1. Acylneuraminyl hydrolase, EC 3.2.1.18
   H2O + GM4 → Neu5Ac + Cerebroside  (cytosol)

D-Arginine and D-ornithine metabolism
1. D-threo-2,4-diaminopentanoate:NADP+ oxidoreductase(phosphorylating), EC 1.2.1.12, 1.4.1.12
   H2O + NADP + 2,4-Diaminopentanoate ⇌ NADPH + NH3 + H+ + 2-Amino-4-oxopentanoate  (cytosol)

Phenylpropanoid biosynthesis
1. beta-D-Glucosyl-2-coumarinate glucohydrolase, EC 3.2.1.21
   H2O + beta-D-Glucosyl-2-coumarinate → D-Glucose + 2-Coumarinate  (cytosol)

Chlorocyclohexane and chlorobenzene degradation
1. Chloroacetic acid halidohydrolase, EC 3.8.1.2, 3.8.1.3
   H2O + Chloroacetic acid ⇌ H+ + Cl- + Glycolate  (cytosol)

Butirosin and neomycin biosynthesis
1. FMNH2:NAD+ oxidoreductase, EC 1.5.1.29
   NADH + FMN + H+ → NAD + FMNH2  (cytosol)
2. FMNH2:NADP+ oxidoreductase, EC 1.5.1.29
   NADPH + FMN + H+ → NADP + FMNH2  (cytosol)

superpathway of ergosterol biosynthesis I
1. Squalene synthase, EC 2.5.1.21
   NADPH + H+ + 2 Farnesyldiphosphate → NADP + 2 PPi + Supraene  (cytosol)

Biosynthesis of ansamycins
1. sedoheptulose-7-phosphate:D-glyceraldehyde-3-phosphate, EC 2.2.1.1
   ribose-5-phosphate + Aminofructose 6-phosphate → Sedoheptulose7-phosphate + Iminoerythrose 4-phosphate  (cytosol)

Metabolism of xenobiotics by cytochrome P450
1. 1,2-Dihydronaphthalene-1,2-diol dehydrogenase, EC 1.3.1.20
   NADP + 1,2-Dihydronaphthalene-1,2-diol → NADPH + H+ + 1,2-Naphthalenediol  (cytosol)

adenosylcobalamin biosynthesis II (aerobic)
1. S-adenosyl-L-methionine:precorrin-1 C-methyltransferase, EC 2.1.1.107
   S-Adenosyl-homocysteine + H+ + Precorrin 2 → S-Adenosyl-L-methionine + Precorrin 1  (cytosol)
2. S-adenosyl-L-methionine:uroporphyrinogen-III C-methyltransferase, EC 2.1.1.107
   S-Adenosyl-homocysteine + H+ + Precorrin 1 → S-Adenosyl-L-methionine + UroporphyrinogenIII  (cytosol)

tetrahydropteridine recycling
1. 5,6,7,8-tetrahydropteridine:NADH+ oxidoreductase, EC 1.5.1.34
   NAD + Tetrahydropteridine → NADH + H+ + Dihydropteridine  (cytosol)
2. 5,6,7,8-tetrahydropteridine:NADPH+ oxidoreductase, EC 1.5.1.34
   NADP + Tetrahydropteridine → NADPH + H+ + Dihydropteridine  (cytosol)

long-chain fatty acid activation
1. fatty-acid--CoA ligase (tetradecanoate), EC 6.2.1.3
   ATP + CoA + H+ + Myristic acid → PPi + AMP + Myristoyl-CoA  (cytosol)

N-Glycan biosynthesis
1. GDPmannose:dolichyl-phosphate O-beta-D-mannosyltransferase, EC 2.4.1.83
   GDP-mannose + Dolichyl phosphate ⇌ GDP + Dolichyl phosphate D-mannose  (cytosol)

S-adenosyl-L-methionine cycle I
1. S-(5-deoxy-D-ribos-5-yl)-L-homocysteine homocysteine-lyase, EC 4.4.1.21
   S-Ribosylhomocysteine → Homocysteine + 4-5-dihydroxy-2-3-pentanedione  (cytosol)

Ether lipid metabolism
1. Acetyl-CoA:1-alkyl-sn-glycero-3-phosphate 2-O-acetyltransferase, EC 2.3.1.51
   Acyl-CoA + 1-Alkyl-sn-glycero-3-phosphate → CoA + 2-Acyl-1-alkyl-sn-glycero-3-phosphate  (cytosol)

Glycosphingolipid biosynthesis - ganglio series
1. N-Acetyl-D-galactosaminyl-(N-acetylneuraminyl)-D-galactosyl-D-, EC 3.2.1.52
   H2O + GM2 → N-Acetyl-D-chondrosamine + GM3  (cytosol)

Penicillin and cephalosporin biosynthesis
1. Penicillin hydrolase, EC 3.5.2.6
   H2O + Penam → H+ + Penicilloic acid  (cytosol)

UREA CYCLE
1. rxn07456, EC 6.3.5.5
   2 ATP + NH3 + H2CO3 → 2 ADP + Phosphate + H+ + Carbamoylphosphate  (cytosol)

vancomycin resistance I
1. D-Ala-D-Ala dipeptidase, EC 3.4.13.22, 3.4.17.14
   H2O + Ala-Ala ⇌ 2 D-Alanine  (cytosol)

Biosynthesis of unsaturated fatty acids
1. rxn07573, EC 1.1.1.-
   NADPH + H+ + 3-Oxostearoyl-CoA → NADP + 3-Hydroxystearoyl-CoA  (cytosol)

superpathway of cytosolic glycolysis (plants), pyruvate dehydrogenase and TCA cycle
1. 2-Oxogluterate dehydrogenase, EC 1.2.4.2, 1.8.1.4, 2.3.1.61
   NAD + CoA + 2-Oxoglutarate → NADH + CO2 + Succinyl-CoA  (cytosol)

superpathway of fatty acid biosynthesis II (plant)
1. enoyl-[acyl-carrier-protein] reductase (NADH) (n-C16:0), EC 1.3.1.9
   NADH + H+ + (2E)-Hexadecenoyl-[acp] → NAD + Palmitoyl-ACP  (cytosol)

superpathway of branched chain amino acid biosynthesis
1. ketol-acid reductoisomerase (2-Acetolactate), EC 1.1.1.86
   NADPH + H+ + 2-Aceto-2-hydroxybutanoate → NADP + 2,3-Dihydroxy-3-methylvalerate  (cytosol)

superpathway of fatty acid biosynthesis initiation (E. coli)
1. Malonyl-ACP decarboxylase, EC 2.3.1.-, 2.3.1.41, 4.1.1.-
   H+ + Malonyl-acyl-carrierprotein- → CO2 + Acetyl-ACP  (cytosol)

superpathway of phospholipid biosynthesis I (bacteria)
1. stearoyl-glycerol-3-phosphate O-acyltransferase, EC 2.3.1.15
   Glycerol-3-phosphate + strcoa → CoA + 1-octadecanoyl-sn-glycerol 3-phosphate  (cytosol)

Arachidonic acid metabolism
1. (5-Glutamyl)-peptide:amino-acid 5-glutamyltransferase, EC 2.3.2.2
   Leukotriene C4 + Amino acid ⇌ LTD4 + 5-L-Glutamyl amino acid  (cytosol)

Phosphonate and phosphinate metabolism
1. acetyl-CoA:demethylphosphinothricin N-acetyltransferase, EC 2.3.1.-, 2.3.1.183
   Acetyl-CoA + Demethylphosphinothricin ⇌ CoA + N-Adpt  (cytosol)

ketogluconate metabolism
1. 2-dehydro-L-idonate:NADP+ 5-oxidoreductase, EC 1.1.1.274
   NADP + L-Sorbosonate ⇌ NADPH + H+ + 2,5-diketo-D-gluconate  (cytosol)

Limonene and pinene degradation
1. 4-isopropenyl-7-methyloxepan-2-one lactonohydrolase, EC 3.1.1.83
   H2O + (4S,7R)-4-Isopropenyl-7-methyl-2-oxo-oxepanone → (3S)-6-Hydroxy-3-isopropenyl-heptanoate  (cytosol)

ATP biosynthesis
1. ATP synthase (four protons for one ATP) (periplasm), EC 3.6.3.14, 7.1.2.2
   ADP [cytosol] + Phosphate [cytosol] + 4 H+ [extracellularC] → H2O [cytosol] + ATP [cytosol] + 3 H+ [cytosol]

L-leucine degradation I
1. 4-Methyl-2-oxopentanoate:NAD+ oxidoreductase, EC 1.2.1.25
   ADP + Phosphate + Isovaleryl-CoA → ATP + CoA + Isovaleric acid  (cytosol)